EMBL GEMs Methyloversatilis thermotolerans 3t: Transport, Outer Membrane
Organism: Methyloversatilis thermotolerans 3t
21 reactions and 7 genes.
The model file names no subsystems; reactions are grouped by the subsystem or pathway that their identifiers have in BiGG, VMH, KEGG or MetaCyc, so a group may be only a fragment of its pathway.

1. Catechol transport via diffusion  extracellular to periplasm
   Catechol [extracellular space] ⇌ Catechol [periplasm]

2. CHOLS LPAREN ex RPAREN
   Choline sulfate [extracellular space] ⇌ Choline sulfate [periplasm]
   Genes: WP_026224363.1

3. Cromate transport via diffusion (extracellular to periplasm)
   Chromate [extracellular space] ⇌ Chromate [periplasm]
   Genes: WP_018411568.1

4. Deoxyadenosine transport via diffusion (extracellular to periplasm)
   Deoxyadenosine [extracellular space] ⇌ Deoxyadenosine [periplasm]

5. Deoxycytidine transport via diffusion (extracellular to periplasm)
   Deoxycytidine [extracellular space] ⇌ Deoxycytidine [periplasm]

6. Fatty acid (dodecanoate) transport via facilitated irreversible diffusion (extracellular to periplasm)
   Dodecanoate (n-C12:0) [extracellular space] → Dodecanoate (n-C12:0) [periplasm]
   Genes: WP_026225007.1

7. Fe-enterobactin transport via ton system (extracellular)
   Fe-enterobactin [extracellular space] + H+ [periplasm] → H+ [cytosol] + Fe-enterobactin [periplasm]

8. Hexadecanoate transport via facilitated irreversible diffusion (extracellular to periplasm)
   Hexadecanoate (n-C16:0) [extracellular space] → Hexadecanoate (n-C16:0) [periplasm]
   Genes: WP_026225007.1

9. Hexadecenoate transport via facilitated irreversible diffusion (extracellular to periplasm)
   Hexadecenoate (n-C16:1) [extracellular space] → Hexadecenoate (n-C16:1) [periplasm]
   Genes: WP_026225007.1

10. 4-hydroxyphenylacetate transport via diffusion (extracellular to periplasm)
   4-Hydroxyphenylacetate [extracellular space] ⇌ 4-Hydroxyphenylacetate [periplasm]
   Genes: WP_018412731.1

11. Inosine transport via diffusion (extracellular to periplasm)
   Inosine [extracellular space] ⇌ Inosine [periplasm]

12. Octadecanoate transport via facilitated irreversible diffusion (extracellular to periplasm)
   Octadecanoate (n-C18:0) [extracellular space] → Octadecanoate (n-C18:0) [periplasm]
   Genes: WP_026225007.1

13. Octadecenoate (n-C18:1) transport via facilitated irreversible diffusion (extracellular to periplasm)
   Octadecenoate (n-C18:1) [extracellular space] → Octadecenoate (n-C18:1) [periplasm]
   Genes: WP_026225007.1

14. Toluene  outer membrane porin transport
   Toluene [extracellular space] ⇌ Toluene [periplasm]
   Genes: WP_018411568.1

15. Tetradecanoate transport via facilitated irreversible diffusion (extracellular to periplasm)
   Tetradecanoate (n-C14:0) [extracellular space] → Tetradecanoate (n-C14:0) [periplasm]
   Genes: WP_026225007.1

16. Tetradecenoate transport via facilitated irreversible diffusion (extracellular to periplasm)
   Tetradecenoate (n-C14:1) [extracellular space] → Tetradecenoate (n-C14:1) [periplasm]
   Genes: WP_026225007.1

17. Uridine transport via diffusion (extracellular to periplasm)
   Uridine [extracellular space] ⇌ Uridine [periplasm]

18. Novobiocin transport via diffusion (extracellular to periplasm)
   Novobiocin [extracellular space] ⇌ Novobiocin [periplasm]
   Genes: none (spontaneous)

19. Novobiocin transport via TolC system
   H+ [periplasm] + Novobiocin [periplasm] → H+ [cytosol] + Novobiocin [extracellular space]
   Genes: WP_018411587.1 and WP_018411588.1 and WP_026224371.1

20. Rifampin transport via diffusion (extracellular to periplasm)
   Rifampin [extracellular space] ⇌ Rifampin [periplasm]
   Genes: none (spontaneous)

21. Rifampin transport via TolC system
   H+ [periplasm] + Rifampin [periplasm] → H+ [cytosol] + Rifampin [extracellular space]
   Genes: WP_018411587.1 and WP_018411588.1 and WP_026224371.1

Genes: WP_026224363.1, WP_018411568.1, WP_026225007.1, WP_018412731.1, WP_018411587.1, WP_018411588.1, WP_026224371.1